Organism: Schrenkiella parvula
Source: MapMan bin assignment (PLAZA 5.0)

Genes assigned to this bin (4):
Sp7g18300, Sp5g34160, Sp2g09880, Sp3g11060

MapMan bin: Protein homeostasis > ubiquitin-proteasome system > ubiquitin-fold protein conjugation > ubiquitin conjugation (ubiquitylation) > ubiquitin-ligase E3 activities > RING-domain E3 ligase activities > E3 ubiquitin ligase (BRG)
Identifier: 19.2.2.1.4.3.11
Parent bin: Protein homeostasis > ubiquitin-proteasome system > ubiquitin-fold protein conjugation > ubiquitin conjugation (ubiquitylation) > ubiquitin-ligase E3 activities > RING-domain E3 ligase activities
